parkeol biosynthesis

Organism: Zea mays
Source: CornCyc table of 20230103 (computationally predicted pathway/genome database)

Identifier: PWY-8027
Pathway class: Sterol Biosynthesis
Linked pathways: (3S)-2,3-epoxy-2,3-dihydrosqualene -> epoxysqualene biosynthesis
Expected taxonomic range: Holothuroidea; Viridiplantae; Planctomycetes
Expected taxonomic range: Viridiplantae; Planctomycetota
References: PMID 21526825, 17393211, 14660793

Summary (from the reference record of this pathway):
Oxidosqualene cyclases (OSCs) are among the most conserved sterol bosynthetic enzymes at the sequence level, and homologues have been detected in all species capable of sterol synthesis. There are two main types of sterols-producing OSCs based on the end product of the cyclization: EC 5.4.99.7, lanosterol synthase, which is found in animals, fungi, choanozoa, trypanosomatids, dinoflagellates, and some bacteria such as Methylococcus capsulatus; and EC 5.4.99.8, cycloartenol synthase, which is found in higher plants, red and green algae, amoebozoa, diatoms, euglenids, heterolobosea and some bacteria such as Stigmatella aurantiaca (see cycloartenol biosynthesis) [PMID 12519197, 24596261]. A rare third type is EC 5.4.99.47, parkeol synthase [PMID 21526825]. Parkeol is rare lanosterol isomer. It has been detected in several plant species such as the shea tree Vitellaria paradoxa and olives (Olea europaea) [PMID 17393211]. Parkeol has also been detected in sea cucumbers, and is produced by dome bacteria such as Gemmata obscuriglobus [PMID 14660793]. While parkeol has not been detected in rice, a recombinant rice enzyme expressed in yeast was found to catalyze the formation of parkeol with no side products [PMID 21526825].

Steps:
1. (3S)-2,3-epoxy-2,3-dihydrosqualene => parkeol (EC 5.4.99.47; RXN-12842)
   enzyme: parkeol synthase, encoded by Zm00001eb262930

Genes (1): Zm00001eb262930
